# Protein homeostasis > ubiquitin-proteasome system > membrane-associated protein degradation > ER-associated protein degradation (ERAD) > substrate processing > ubiquitin-binding adaptor (UFD3)

Organism: Setaria viridis
Source: MapMan bin assignment (PLAZA 5.0)

Genes assigned to this bin (1):
- LOC117844791 (ubiquitin homeostasis protein lub1)

Identifier: 19.2.4.2.3.2
Parent bin: Protein homeostasis > ubiquitin-proteasome system > membrane-associated protein degradation > ER-associated protein degradation (ERAD) > substrate processing
